Organism: Rattus norvegicus (translated from human by orthology)
Evidence: text mining, prediction, high-throughput screens or automatic expansion of pathway diagrams; not curated as such by hand

Text-mined or predicted regulation:
- Transcription factors without a cited paper, each regulates transcription of [this gene product]: A0A8I5ZMQ8, Egr1, Tfap2c [PAZAR, DoRothEA confidence D]

Target: Prrt4
Identifier: D4A9R4
Protein name: Proline-rich transmembrane protein 4